UMP biosynthesis via salvage pathway in Streptomyces smaragdinus

Class: Pyrimidine metabolism. Proteins placed by automatic annotation (unreviewed entries).

Sub-pathway: UMP from uracil
Step 1 of 1: uracil phosphoribosyltransferase (EC 2.4.2.9). Genes: upp (SRB5_38870, A0A7K0CJV7)
  UMP + diphosphate = 5-phospho-alpha-D-ribose 1-diphosphate + uracil [RHEA:13017]
